Prephenate biosynthesis in Brenneria roseae subsp. americana

Class: Metabolic intermediate biosynthesis. Proteins placed by automatic annotation (unreviewed entries).

Sub-pathway: prephenate from chorismate
Step 1 of 1: chorismate mutase (EC 5.4.99.5); prephenate dehydrogenase (EC 1.3.1.12). Genes: tyrA (B4923_18220, A0A2U1TKW6)
  chorismate = prephenate [RHEA:13897]
  prephenate + NAD(+) = 3-(4-hydroxyphenyl)pyruvate + CO2 + NADH [RHEA:13869]
Step 1 of 1: chorismate mutase (EC 5.4.99.5); prephenate dehydratase (EC 4.2.1.51). Genes: pheA (B4923_18225, A0A2U1TKZ4)
  chorismate = prephenate [RHEA:13897]
  prephenate + H(+) = 3-phenylpyruvate + CO2 + H2O [RHEA:21648]
